Phosphotransferase system (PTS) - Candidatus Velamenicoccus archaeovorus
KEGG pathway vai02060
Organism: Candidatus Velamenicoccus archaeovorus (Prokaryotes > Bacteria > Omnitrophota > Velamenicoccus)
The steps and any description are KEGG's general ones. This genome's genes are matched to them by orthology.
Only part of this genome's gene assignments is listed here.
Class: Environmental Information Processing > Membrane transport

Genes:
  BU251_01865: hypothetical protein [K02768; EC 2.7.1.202]
  BU251_00880: phosphoenolpyruvate-protein kinase (PTS system EI component in bacteria) [K08483; EC 2.7.3.9]
